NAD metabolism in Streptococcus mutans ERR2221288
Subsystem of AGORA2 Streptococcus mutans ERR2221288, a genome-scale metabolic model of Streptococcus mutans ERR2221288, version 2.01. It holds 11 reactions and 9 genes.

1. NAD Kinase, EC 2.7.1.23
   ATP + Nicotinamide adenine dinucleotide → ADP + proton + Nicotinamide adenine dinucleotide phosphate  (cytosol)
   Genes: ERR2221288.contigs.RAST.CDS.1321

2. NAD kinase (dTTP), EC 2.7.1.23
   dTTP + Nicotinamide adenine dinucleotide → dTDP + proton + Nicotinamide adenine dinucleotide phosphate  (cytosol)
   Genes: ERR2221288.contigs.RAST.CDS.1321

3. NADH peroxidase
   Hydrogen peroxide + proton + Nicotinamide adenine dinucleotide - reduced → 2 Water + Nicotinamide adenine dinucleotide  (cytosol)
   Genes: ERR2221288.contigs.RAST.CDS.1255

4. Purine-Nucleoside Phosphorylase, EC 2.4.2.-, 2.4.2.1
   hydrogenphosphate + N-Ribosylnicotinamide ⇌ proton + Nicotinamide + alpha-D-Ribose 1-phosphate  (cytosol)
   Genes: (ERR2221288.contigs.RAST.CDS.1155 or ERR2221288.contigs.RAST.CDS.1153) or ERR2221288.contigs.RAST.CDS.1153

5. nicotinamidase, EC 3.5.1.19
   Water + Nicotinamide → Nicotinate + Ammonium  (cytosol)
   Genes: ERR2221288.contigs.RAST.CDS.107

6. NAPRTase, EC 2.4.2.11
   proton + Nicotinate + 5-Phospho-alpha-D-ribose 1-diphosphate → Nicotinate D-ribonucleotide + Diphosphate  (cytosol)
   Genes: ERR2221288.contigs.RAST.CDS.1654

7. Nicotinate-Nucleotide Adenylyltransferase, EC 2.7.7.1, 2.7.7.18
   ATP + proton + Nicotinate D-ribonucleotide → Deamino-NAD+ + Diphosphate  (cytosol)
   Genes: ERR2221288.contigs.RAST.CDS.84

8. NAD synthase (nh3), EC 6.3.1.5, 6.3.5.1
   ATP + Deamino-NAD+ + Ammonium → AMP + proton + Nicotinamide adenine dinucleotide + Diphosphate  (cytosol)
   Genes: ERR2221288.contigs.RAST.CDS.1655

9. Nicotinate-nucleotide dimethylbenzimidazole phosphoribosyltransferase, EC 2.4.2.21
   5,6-Dimethylbenzimidazole + Nicotinate D-ribonucleotide → N1-(5-Phospho-alpha-D-ribosyl)-5,6-dimethylbenzimidazole + proton + Nicotinate  (cytosol)

10. nucleotide phosphatase, EC 2.4.2.1
   proton + Nicotinate + alpha-D-Ribose 1-phosphate ⇌ Nicotinate D-ribonucleoside + hydrogenphosphate  (cytosol)
   Genes: ERR2221288.contigs.RAST.CDS.1153 or ERR2221288.contigs.RAST.CDS.1155

11. Nicotinate D-Ribonucleotide Phosphohydrolase, EC 3.1.3.-, 3.1.3.5
   Water + Nicotinate D-ribonucleotide → Nicotinate D-ribonucleoside + hydrogenphosphate  (cytosol)
   Genes: ERR2221288.contigs.RAST.CDS.1169